Organism: Calamus simplicifolius
Source: MapMan bin assignment (PLAZA 5.0)

TREX/THO trafficking complex (29):
CALSI_Maker00020050, CALSI_Maker00021233, CALSI_Maker00049994, CALSI_Maker00039452, CALSI_Maker00011141, CALSI_Maker00001379, CALSI_Maker00049829, CALSI_Maker00022228, CALSI_Maker00018422, CALSI_Maker00004105, CALSI_Maker00000642, CALSI_Maker00001211, CALSI_Maker00018681, CALSI_Maker00049849, CALSI_Maker00034600, CALSI_Maker00049826, CALSI_Maker00050047, CALSI_Maker00045544, CALSI_Maker00030684, CALSI_Maker00025546, CALSI_Maker00025577, CALSI_Maker00004728, CALSI_Maker00035570, CALSI_Maker00043882, CALSI_Maker00029237,
CALSI_Maker00049148, CALSI_Maker00048996, CALSI_Maker00023260, CALSI_Maker00027465

TREX-2 trafficking complex (6):
CALSI_Maker00009397, CALSI_Maker00015517, CALSI_Maker00033408, CALSI_Maker00033841, CALSI_Maker00035406, CALSI_Maker00039074

Remodeling (2):
CALSI_Maker00043554, CALSI_Maker00021474

MapMan bin: RNA processing > messenger ribonucleoparticle (mRNP) export
Identifier: 16.10
Parent bin: RNA processing
Child terms with annotated genes: RNA processing > messenger ribonucleoparticle (mRNP) export > TREX/THO mRNP trafficking complex (29); RNA processing > messenger ribonucleoparticle (mRNP) export > TREX-2 mRNP trafficking complex (6); RNA processing > messenger ribonucleoparticle (mRNP) export > mRNP remodeling (2)
